MapMan bin: Secondary metabolism > phenolics > flavonoid biosynthesis > flavonol glycosides > flavonol 3-O-glycosyltransferase
Species: Olea europaea
Database: MapMan bin assignment (PLAZA 5.0)
Identifier: 9.2.2.7.1
Parent bin: Secondary metabolism > phenolics > flavonoid biosynthesis > flavonol glycosides

Genes assigned to this bin (2):
- Oeu001768.1
- Oeu001769.1
